# TRDMT1
Organism: Homo sapiens
Evidence: text mining, prediction, high-throughput screens or automatic expansion of pathway diagrams; not curated as such by hand
Identifier: O14717
Protein name: tRNA (cytosine(38)-C(5))-methyltransferase

Text-mined or predicted regulation:
MAFB (Transcription factor MafB) induces transcription of TRDMT1 [ExTRI; PMID 22753472]
Transcription factors without a cited paper, each regulates transcription of TRDMT1: CEBPA, E2F4, EGR1, ETS1, FOS, FOXA1, GATA2, GATA3, HNF4A, TAL1 [PAZAR, DoRothEA confidence D]; HMBOX1 [ReMap, DoRothEA confidence D]; ZNF263 [ENCODE-proximal, PAZAR, DoRothEA confidence D]